Fatty acid beta-oxidation in Deinococcus soli (ex Cha et al. 2016)

Class: Lipid metabolism. Proteins placed by automatic annotation (unreviewed entries).

Member: 3-hydroxyacyl-CoA dehydrogenase (EC 1.1.1.35). Genes: SY84_04750 (A0A0F7JK00), SY84_14825 (A0A0F7JRZ0)
  a (3S)-3-hydroxyacyl-CoA + NAD(+) = a 3-oxoacyl-CoA + NADH + H(+) [RHEA:22432]
